# Clade-specific metabolism > Brassicaceae > glucosinolate biosynthesis > secondary modifications > benzoyl-CoA ligase (BZO1)

Organism: Trochodendron aralioides
Source: MapMan bin assignment (PLAZA 5.0)

Genes assigned to this bin (2):
- TAR622G1339
- TAR374G0690

Identifier: 30.1.1.10.5
Parent bin: Clade-specific metabolism > Brassicaceae > glucosinolate biosynthesis > secondary modifications
